# Pinene, camphor and geraniol degradation - Aerococcus viridans
KEGG pathway avs00907
Organism: Aerococcus viridans (Prokaryotes > Bacteria > Bacilli > Aerococcus)
Genes are placed on KEGG's reference pathway by orthology. The organism may not use every step.
Class: Metabolism > Metabolism of terpenoids and polyketides

Reactions:
7-Methyl-3-oxo-6-octenoyl-CoA => 5-Methylhex-4-enoyl-CoA. 7-Methyl-3-oxo-6-octenoyl-CoA + CoA <=> 5-Methylhex-4-enoyl-CoA + Acetyl-CoA (R08091, EC 2.3.1.16). Catalysed by acetyl-CoA acyltransferase: AWM76_09210.
5-Methyl-3-oxo-4-hexenoyl-CoA => 3-Methylcrotonyl-CoA. 5-Methyl-3-oxo-4-hexenoyl-CoA + CoA <=> 3-Methylcrotonyl-CoA + Acetyl-CoA (R08095, EC 2.3.1.16). Catalysed by acetyl-CoA acyltransferase: AWM76_09210.
